L-proline degradation into L-glutamate in Rufibacter radiotolerans

Class: Amino-acid degradation. Proteins placed by automatic annotation (unreviewed entries).

Sub-pathway: L-glutamate from L-proline
Step 2 of 2: L-glutamate gamma-semialdehyde dehydrogenase (EC 1.2.1.88). Genes: TH63_14620 (A0A0H4VMP2)
  L-glutamate 5-semialdehyde + NAD(+) + H2O = L-glutamate + NADH + 2 H(+) [RHEA:30235]
